2-deoxy-D-ribose 1-phosphate degradation in Ursus maritimus

Class: Carbohydrate degradation. Proteins placed by automatic annotation (unreviewed entries).

Sub-pathway: D-glyceraldehyde 3-phosphate and acetaldehyde from 2-deoxy-alpha-D-ribose 1-phosphate
Step 2 of 2: deoxyribose-phosphate aldolase (EC 4.1.2.4). Genes: DERA (A0A8M1GQY6)
  2-deoxy-D-ribose 5-phosphate = D-glyceraldehyde 3-phosphate + acetaldehyde [RHEA:12821]
